A KEGG organism pathway
Organism: Lucilia sericata (common green bottle fly) (Eukaryotes > Animals > Insects > Diptera)
Genes are placed on KEGG's reference pathway by orthology. The organism may not use every step.

## Reactions
- Capecitabine (JAN/USP/INN) => 5'-Deoxy-5-fluorocytidine. Capecitabine + H2O <=> 5'-Deoxy-5-fluorocytidine + 1-Pentanol + CO2 (R08220, EC 3.1.1.1). Catalysed by carboxylesterase 1: 119604965, 119610045.
- 5'-Deoxy-5-fluorocytidine => Doxifluridine (JP19/INN). 5'-Deoxy-5-fluorocytidine + H2O <=> 5'-Deoxy-5-fluorouridine + Ammonia (R08221, EC 3.5.4.5). Catalysed by cytidine deaminase: 119608251.
- Fluorouracil (JP19/USP/INN) => 5,6-Dihydro-5-fluorouracil. 5-FU + NADPH + H+ <=> 5,6-Dihydro-5-fluorouracil + NADP+ (R08226, EC 1.3.1.2). Catalysed by dihydropyrimidine dehydrogenase (NADP+): su(r) (119599940).
- 5,6-Dihydro-5-fluorouracil => alpha-Fluoro-beta-ureidopropionic acid. 5,6-Dihydro-5-fluorouracil + H2O <=> alpha-Fluoro-beta-ureidopropionic acid (R08227, EC 3.5.2.2). Catalysed by dihydropyrimidinase: 119607462, 119607472.
- alpha-Fluoro-beta-ureidopropionic acid => alpha-Fluoro-beta-alanine. alpha-Fluoro-beta-ureidopropionic acid + H2O <=> alpha-Fluoro-beta-alanine + CO2 + Ammonia (R08228, EC 3.5.1.6). Catalysed by beta-ureidopropionase: 119602017.
- Fluorouracil (JP19/USP/INN) <=> 5-Fluorouridine. 5-FU + alpha-D-Ribose 1-phosphate <=> 5-Fluorouridine + Orthophosphate (R08229, EC 2.4.2.3). Catalysed by uridine phosphorylase: 119603443, 119603449.
- 5-Fluorouridine => 5-Fluorouridine monophosphate. 5-Fluorouridine + ATP <=> 5-Fluorouridine monophosphate + ADP (R08232, EC 2.7.1.48). Catalysed by uridine kinase: Uck (119600295), l(2)k01209 (119615421).
- 5-Fluorouridine monophosphate => 5-Fluorouridine diphosphate. ATP + 5-Fluorouridine monophosphate <=> ADP + 5-Fluorouridine diphosphate (R11891, EC 2.7.4.14). Catalysed by UMP-CMP kinase: Dak1 (119616545).
- 5-Fluorouridine diphosphate => 5-Fluorodeoxyuridine diphosphate. 5-Fluorodeoxyuridine diphosphate + Thioredoxin disulfide + H2O <=> 5-Fluorouridine diphosphate + Thioredoxin (R11893, EC 1.17.4.1). Catalysed by ribonucleoside-diphosphate reductase subunit M1: RnrL (119613187); ribonucleoside-diphosphate reductase subunit M2: RnrS (119610679).
- 5-Fluorodeoxyuridine diphosphate => 5-Fluorodeoxyuridine triphosphate. ATP + 5-Fluorodeoxyuridine diphosphate <=> ADP + 5-Fluorodeoxyuridine triphosphate (R11895, EC 2.7.4.6). Catalysed by nucleoside-diphosphate kinase: nmdyn-D7 (119603878), 119607214, 119611368, nmdyn-D6 (119611698), awd (119612443), 119614801.
- 5-Fluorodeoxyuridine triphosphate => 5-Fluorodeoxyuridine monophosphate. 5-Fluorodeoxyuridine triphosphate + H2O <=> 5-Fluorodeoxyuridine monophosphate + Diphosphate (R11896, EC 3.6.1.23). Catalysed by dUTP diphosphatase: dUTPase (119602949).
- 5-Fluorodeoxyuridine monophosphate => 5-Fluorodeoxyuridine diphosphate. ATP + 5-Fluorodeoxyuridine monophosphate <=> ADP + 5-Fluorodeoxyuridine diphosphate (R11892, EC 2.7.4.14). Catalysed by UMP-CMP kinase: Dak1.
- 5-Fluorouridine diphosphate => 5-Fluorouridine triphosphate. ATP + 5-Fluorouridine diphosphate <=> ADP + 5-Fluorouridine triphosphate (R11894, EC 2.7.4.6). Catalysed by nucleoside-diphosphate kinase: nmdyn-D7, 119607214, 119611368, nmdyn-D6, awd, 119614801.
- Mercaptopurine (INN) => 6-Thiourate. 6-Mercaptopurine + 2 H2O + 2 Oxygen <=> 6-Thiourate + 2 Hydrogen peroxide (R08235, EC 1.17.3.2). Catalysed by xanthine dehydrogenase/oxidase: ry (119606567), 119614919, 119614929.
- 6-Thioinosine-5'-monophosphate => 6-Thioxanthine 5'-monophosphate. 6-Thioinosine-5'-monophosphate + NAD+ + H2O <=> 6-Thioxanthine 5'-monophosphate + NADH + H+ (R08240, EC 1.1.1.205). Catalysed by IMP dehydrogenase: ras (119609144).
- 6-Thioxanthine 5'-monophosphate => 6-Thioguanosine monophosphate. 6-Thioxanthine 5'-monophosphate + ATP + L-Glutamine + H2O <=> 6-Thioguanosine monophosphate + AMP + Diphosphate + L-Glutamate (R08244, EC 6.3.5.2). Catalysed by GMP synthase (glutamine-hydrolysing): bur (119599876), 119615250.
- 6-Mercaptopurine ribonucleoside triphosphate => 6-Thioinosine-5'-monophosphate. 6-Mercaptopurine ribonucleoside triphosphate + H2O <=> 6-Thioinosine-5'-monophosphate + Diphosphate (R08243, EC 3.6.1.66). Catalysed by XTP/dITP diphosphohydrolase: 119614444.
- N-Acetylisoniazid => Isonicotinic acid + Acetylhydrazine. N-Acetylisoniazid + H2O <=> Acetylhydrazine + Isonicotinic acid (R08249, EC 3.1.1.1). Catalysed by carboxylesterase 1: 119604965, 119610045.
- Hepatotoxins => R-S-Glutathione. Hepatotoxins + Glutathione <=> R-S-Glutathione (R11905, EC 2.5.1.18). Catalysed by glutathione S-transferase: GstT4 (119599923), GstO1 (119600743), 119601018, 119603118, GstD11 (119603657), 119603660, 119603661, 119603663, GstT1 (119605052), 119605119, 119605120, GstE13 (119606034), GstE12 (119607712), 119611522, 119611600, 119611688, 119611747, 119611773, 119612370, 119612372, GstE14 (119615722).
- Isoniazid (JP19/USP/INN) => Hydrazine + Isonicotinic acid. Isoniazid + H2O <=> Isonicotinic acid + Hydrazine (R08251, EC 3.1.1.1). Catalysed by carboxylesterase 1: 119604965, 119610045.
- Irinotecan (INN) => SN-38. Irinotecan + H2O <=> SN-38 + 1,4'-Bipiperidine-1'-carboxylic acid (R08255, EC 3.1.1.1). Catalysed by carboxylesterase 1: 119604965, 119610045.
- SN-38 => SN38 glucuronide. SN-38 + UDP-glucuronate <=> SN38 glucuronide + UDP (R08259, EC 2.4.1.17). Catalysed by glucuronosyltransferase: 119600416, 119600418, Ugt317A1 (119602982), 119603578, 119604406, 119604410, 119605386, Ugt316A1 (119606372), Ugt301D1 (119607031), 119607651, 119607652, 119608528, 119608530, Ugt307A1 (119609571), 119612277.
- SN38 glucuronide => SN-38. SN38 glucuronide + H2O <=> SN-38 + D-Glucuronate (R08260, EC 3.2.1.31). Catalysed by beta-glucuronidase: 119610265, 119610267.
- NPC => SN-38. NPC + H2O <=> SN-38 + 4-Amino-1-piperidinecarboxylic acid (R08258, EC 3.1.1.1). Catalysed by carboxylesterase 1: 119604965, 119610045.

This pathway is Drug metabolism - other enzymes - Lucilia sericata (common green bottle fly).
KEGG pathway lsq00983
Class: Metabolism > Xenobiotics biodegradation and metabolism
